MapMan bin: Cell division > DNA replication > maturation > ribonuclease H2 complex > subunit B
Species: Chenopodium quinoa
Database: MapMan bin assignment (MapMan store resource 546)
Identifier: 13.1.4.1.2
Parent bin: Cell division > DNA replication > maturation > ribonuclease H2 complex

Genes assigned to this bin (2):
- aur62020698-ra
- aur62028026-ra
